Carbohydrate-active enzymes of one genome, by CAZy family (locus or protein name [GenBank protein]).
Glycoside Hydrolases (GH) in 36 proteins; GlycosylTransferases (GT) in 37 proteins; Polysaccharide Lyases (PL) in 2 proteins; Carbohydrate Esterases (CE) in 14 proteins; Carbohydrate-Binding Modules (CBM) in 14 proteins

GH1 (6): ACH2FV_18745 (BglA) [XJT05689.1]; ACH2FV_10995 [XJT02317.1]; ACH2FV_09020 [XJT05468.1]; ACH2FV_18335 [XJT03667.1]; ACH2FV_18235 [XJT03648.1]; ACH2FV_01405 [XJT04053.1]
GH3 (1): ACH2FV_01000 [XJT03980.1]
GH4 (4): ACH2FV_18070 [XJT03617.1]; ACH2FV_09105 [XJT05484.1]; ACH2FV_03495 [XJT04440.1]; ACH2FV_03525 [XJT04446.1]
GH5 (1): ACH2FV_08035 [XJT05281.1]
GH9+CBM3 (1): ACH2FV_08020 [XJT05278.1]
GH10 (1): ACH2FV_08030 [XJT05280.1]
GH11 (1): ACH2FV_09515 [XJT02035.1]
GH13 (1): ACH2FV_03830 (TreC) [XJT04506.1]
GH16 (1): ACH2FV_02790 [XJT04311.1]
GH23 (2): ACH2FV_09605 [XJT02052.1]; ACH2FV_05660 [XJT04831.1]
GH28 (1): ACH2FV_15675 [XJT03163.1]
GH30 (1): ACH2FV_09050 [XJT05474.1]
GH32 (1): ACH2FV_17845 [XJT03574.1]
GH38 (1): ACH2FV_01430 (MngB) [XJT04058.1]
GH42 (1): ACH2FV_18580 [XJT03712.1]
GH43+CBM6 (1): ACH2FV_09055 [XJT05475.1]
GH43+CBM91 (1): ACH2FV_09535 [XJT02039.1]
GH48 (1): ACH2FV_08025 [XJT05279.1]
GH51 (1): ACH2FV_13235 [XJT02735.1]
GH53 (1): ACH2FV_18575 [XJT03711.1]
GH73 (2): ACH2FV_12935 [XJT02676.1]; ACH2FV_16845 [XJT03384.1]
GH105 (1): ACH2FV_13990 [XJT02880.1]
GH126 (1): ACH2FV_02435 [XJT04249.1]
GH171 (1): ACH2FV_00995 [XJT03979.1]
GHnc (1): ACH2FV_14575 [XJT02968.1]
GT1 (1): ACH2FV_16220 [XJT03263.1]
GT2 (15): ACH2FV_09875 [XJT02105.1]; ACH2FV_03580 [XJT04457.1]; ACH2FV_17585 (fragment) [XJT03525.1]; ACH2FV_16720 (TuaG) [XJT03359.1]; ACH2FV_16930 [XJT05675.1]; ACH2FV_16510 [XJT03319.1]; ACH2FV_14150 [XJT02910.1]; ACH2FV_01255 [XJT04023.1]; ACH2FV_17810 [XJT03567.1]; ACH2FV_16135 [XJT03249.1]; ACH2FV_04160 [XJT04568.1]; ACH2FV_16120 [XJT03246.1]; ACH2FV_17765 [XJT03559.1]; ACH2FV_03635 [XJT04468.1]; ACH2FV_02450 [XJT05554.1]
GT4 (5): ACH2FV_16715 (TuaH) [XJT05674.1]; ACH2FV_16140 [XJT03250.1]; ACH2FV_16130 [XJT03248.1]; ACH2FV_16745 (TuaC) [XJT03364.1]; ACH2FV_10295 (BshA) [XJT02185.1]
GT26 (1): ACH2FV_16835 [XJT03382.1]
GT28 (2): ACH2FV_10040 [XJT02136.1]; ACH2FV_07305 (MurG) [XJT05142.1]
GT51 (4): ACH2FV_14895 [XJT03019.1]; ACH2FV_10230 [XJT02172.1]; ACH2FV_05015 [XJT04709.1]; ACH2FV_17530 [XJT03516.1]
GT119 (5): ACH2FV_14455 (FtsW) [XJT02945.1]; ACH2FV_14450 (RodA) [XJT02944.1]; ACH2FV_07300 (SpovE) [XJT05141.1]; ACH2FV_07105 (FtsW) [XJT05104.1]; ACH2FV_17880 [XJT03581.1]
GT122 (1): ACH2FV_16125 [XJT03247.1]
GTnc (3): ACH2FV_03585 [XJT04458.1]; ACH2FV_17735 [XJT03553.1]; ACH2FV_03575 [XJT04456.1]
PL1 (1): ACH2FV_18120 [XJT05686.1]
PL9 (1): ACH2FV_18055 [XJT03614.1]
CE4 (8): ACH2FV_16185 [XJT03258.1]; ACH2FV_00955 (PdaB) [XJT03976.1]; ACH2FV_10120 [XJT02152.1]; ACH2FV_12005 [XJT02505.1]; ACH2FV_11930 [XJT02492.1]; ACH2FV_03925 (PdaA) [XJT04525.1]; ACH2FV_08155 [XJT05305.1]; ACH2FV_04795 [XJT04669.1]
CE7 (1): ACH2FV_01915 [XJT04149.1]
CE8 (1): ACH2FV_09420 [XJT02016.1]
CE9 (1): ACH2FV_16415 (NagA) [XJT03300.1]
CE12 (1): ACH2FV_04050 [XJT04546.1]
CE14 (1): ACH2FV_10300 (Bshb1) [XJT02186.1]
CEnc (1): ACH2FV_05875 [XJT04872.1]
CBM50 (7): ACH2FV_12540 (SafA) [XJT02605.1]; ACH2FV_14570 [XJT02967.1]; ACH2FV_10610 [XJT02247.1]; ACH2FV_12680 [XJT02632.1]; ACH2FV_06025 [XJT04900.1]; ACH2FV_06740 [XJT05038.1]; ACH2FV_10575 [XJT02240.1]
CBM50+CBM50 (2): ACH2FV_09635 [XJT02058.1]; ACH2FV_04720 [XJT04655.1]
CBM50+CBM50+CBM50+CBM50 (1): ACH2FV_09720 [XJT02074.1]
CBM50+CBM50+GH18 (1): ACH2FV_00115 [XJT03838.1]

Name of this entry: Bacillus safensis subsp. safensis KGU003.